Organism: Eggerthella guodeyinii. Proteins placed by automatic annotation (unreviewed entries).

Sub-pathway: isopentenyl diphosphate from 1-deoxy-D-xylulose 5-phosphate
Step 1 of 6: 1-deoxy-D-xylulose-5-phosphate reductoisomerase (EC 1.1.1.267). Genes: dxr (GJG86_07325, A0A6N7RLV5)
  2-C-methyl-D-erythritol 4-phosphate + NADP(+) = 1-deoxy-D-xylulose 5-phosphate + NADPH + H(+) [RHEA:13717]
Step 2 of 6: 2-C-methyl-D-erythritol 4-phosphate cytidylyltransferase (EC 2.7.7.60). Genes: ispD (GJG86_13510, A0A6N7RS44)
  2-C-methyl-D-erythritol 4-phosphate + CTP + H(+) = 4-CDP-2-C-methyl-D-erythritol + diphosphate [RHEA:13429]
Step 3 of 6: 4-(cytidine 5'-diphospho)-2-C-methyl-D-erythritol kinase (EC 2.7.1.148). Genes: ispE (GJG86_04805, A0A6N7RKM1)
  4-CDP-2-C-methyl-D-erythritol + ATP = 4-CDP-2-C-methyl-D-erythritol 2-phosphate + ADP + H(+) [RHEA:18437]
Step 4 of 6: 2-C-methyl-D-erythritol 2,4-cyclodiphosphate synthase (EC 4.6.1.12). Genes: ispF (GJG86_13515, A0A6N7RRH3)
  4-CDP-2-C-methyl-D-erythritol 2-phosphate = 2-C-methyl-D-erythritol 2,4-cyclic diphosphate + CMP [RHEA:23864]
Step 5 of 6: (E)-4-hydroxy-3-methylbut-2-enyl-diphosphate synthase (flavodoxin) (EC 1.17.7.3). Genes: ispG (GJG86_07390, A0A6N7RM39)
  (2E)-4-hydroxy-3-methylbut-2-enyl diphosphate + oxidized [flavodoxin] + H2O + 2 H(+) = 2-C-methyl-D-erythritol 2,4-cyclic diphosphate + reduced [flavodoxin] [RHEA:43604]
Step 6 of 6: 4-hydroxy-3-methylbut-2-enyl diphosphate reductase (EC 1.17.7.4). Genes: ispH (GJG86_12035, A0A6N7RQD5)
  isopentenyl diphosphate + 2 oxidized [2Fe-2S]-[ferredoxin] + H2O = (2E)-4-hydroxy-3-methylbut-2-enyl diphosphate + 2 reduced [2Fe-2S]-[ferredoxin] + 2 H(+) [RHEA:24488]
  dimethylallyl diphosphate + 2 oxidized [2Fe-2S]-[ferredoxin] + H2O = (2E)-4-hydroxy-3-methylbut-2-enyl diphosphate + 2 reduced [2Fe-2S]-[ferredoxin] + 2 H(+) [RHEA:24825]

Pathway: isopentenyl diphosphate biosynthesis via DXP pathway (isoprenoid biosynthesis) in Eggerthella guodeyinii.
